Pyridoxal 5'-phosphate salvage in Mus spicilegus

Class: Cofactor metabolism. Proteins placed by automatic annotation (unreviewed entries).

Sub-pathway: pyridoxal 5'-phosphate from pyridoxal
Step 1 of 1: pyridoxal kinase (EC 2.7.1.35). Genes: ENSMSIG00000000114.1 (A0A8C6G408)
  pyridoxal + ATP = pyridoxal 5'-phosphate + ADP + H(+) [RHEA:10224]
  pyridoxine + ATP = pyridoxine 5'-phosphate + ADP + H(+) [RHEA:25108]
  pyridoxamine + ATP = pyridoxamine 5'-phosphate + ADP + H(+) [RHEA:25104]
